Taurine and hypotaurine metabolism - Actinomyces radicidentis
KEGG pathway ard00430
Organism: Actinomyces radicidentis (Prokaryotes > Bacteria > Actinomycetota > Actinomyces)
Derived from the reference map by orthology, which does not show that the pathway is active here.
Class: Metabolism > Metabolism of other amino acids

[Phosphate acetyltransferase-acetate kinase pathway, acetyl-CoA => acetate (module M00579, complete in this genome)]
1) Acetyl-CoA <=> Acetyl phosphate. Acetyl-CoA + Orthophosphate <=> CoA + Acetyl phosphate (R00230, EC 2.3.1.8). Catalysed by phosphate acetyltransferase: AXF14_07515.
2) Acetyl phosphate <=> Acetate. ATP + Acetate <=> ADP + Acetyl phosphate (R00315, EC 2.7.2.1). Catalysed by acetate kinase: AXF14_07510.

[Modules complete in this genome]
* Phosphate acetyltransferase-acetate kinase pathway, acetyl-CoA => acetate (M00579)
